# Fatty acid degradation - Miscanthus floridulus
KEGG pathway mflo00071
Organism: Miscanthus floridulus (Eukaryotes > Plants > Monocots > Grass family)
Derived from the reference map by orthology, which does not show that the pathway is active here.
Class: Metabolism > Lipid metabolism

beta-Oxidation (module M00087, complete in this genome):
Step 1: Palmitoyl-CoA => trans-Hexadec-2-enoyl-CoA. Palmitoyl-CoA + FAD <=> trans-Hexadec-2-enoyl-CoA + FADH2 (R01279, EC 1.3.3.6, 1.3.8.7). Catalysed by acyl-CoA oxidase: 136451611, 136453534, 136456815, 136456817, 136457722, 136485383, 136485456, 136497828, 136511727, 136513067, 136513405, 136516605, 136519604, 136520161, 136526708, 136527706, 136534994, 136534998, 136544211; acyl-CoA dehydrogenase: 136547466, 136550577.
Step 2: trans-Hexadec-2-enoyl-CoA <=> (S)-3-Hydroxyhexadecanoyl-CoA. (S)-3-Hydroxyhexadecanoyl-CoA <=> trans-Hexadec-2-enoyl-CoA + H2O (R04738, EC 4.2.1.17). Catalysed by enoyl-CoA hydratase: 136466477, 136540049, 136540061; enoyl-CoA hydratase/3-hydroxyacyl-CoA dehydrogenase: 136449960, 136452145, 136466989, 136467006, 136476157, 136512412, 136512435, 136516534.
Step 3: (S)-3-Hydroxyhexadecanoyl-CoA <=> 3-Oxopalmitoyl-CoA. (S)-3-Hydroxyhexadecanoyl-CoA + NAD+ <=> 3-Oxopalmitoyl-CoA + NADH + H+ (R04737, EC 1.1.1.211, 1.1.1.35). Catalysed by enoyl-CoA hydratase/3-hydroxyacyl-CoA dehydrogenase: 136449960, 136452145, 136466989, 136467006, 136476157, 136512412, 136512435, 136516534.
Step 4: 3-Oxopalmitoyl-CoA <=> Tetradecanoyl-CoA + Acetyl-CoA. Tetradecanoyl-CoA + Acetyl-CoA <=> CoA + 3-Oxopalmitoyl-CoA (R03991, EC 2.3.1.16). Catalysed by acetyl-CoA acyltransferase 1: 136464777, 136464849, 136478362, 136488096, 136521065, 136538998.
Step 5: Tetradecanoyl-CoA => trans-Tetradec-2-enoyl-CoA. Tetradecanoyl-CoA + FAD <=> trans-Tetradec-2-enoyl-CoA + FADH2 (R03990, EC 1.3.3.6, 1.3.8.7). Catalysed by acyl-CoA oxidase: 136451611, 136453534, 136456815, 136456817, 136457722, 136485383, 136485456, 136497828, 136511727, 136513067, 136513405, 136516605, 136519604, 136520161, 136526708, 136527706, 136534994, 136534998, 136544211; acyl-CoA dehydrogenase: 136547466, 136550577.
Step 6: trans-Tetradec-2-enoyl-CoA <=> (S)-3-Hydroxytetradecanoyl-CoA. (S)-3-Hydroxytetradecanoyl-CoA <=> trans-Tetradec-2-enoyl-CoA + H2O (R04740, EC 4.2.1.17). Catalysed by enoyl-CoA hydratase: 136466477, 136540049, 136540061; enoyl-CoA hydratase/3-hydroxyacyl-CoA dehydrogenase: 136449960, 136452145, 136466989, 136467006, 136476157, 136512412, 136512435, 136516534.
Step 7: (S)-3-Hydroxytetradecanoyl-CoA <=> 3-Oxotetradecanoyl-CoA. (S)-3-Hydroxytetradecanoyl-CoA + NAD+ <=> 3-Oxotetradecanoyl-CoA + NADH (R04739, EC 1.1.1.211, 1.1.1.35). Catalysed by enoyl-CoA hydratase/3-hydroxyacyl-CoA dehydrogenase: 136449960, 136452145, 136466989, 136467006, 136476157, 136512412, 136512435, 136516534.
Step 8: 3-Oxotetradecanoyl-CoA <=> Lauroyl-CoA + Acetyl-CoA. Lauroyl-CoA + Acetyl-CoA <=> CoA + 3-Oxotetradecanoyl-CoA (R03858, EC 2.3.1.16). Catalysed by acetyl-CoA acyltransferase 1: 136464777, 136464849, 136478362, 136488096, 136521065, 136538998.
Step 9: Lauroyl-CoA => 2-trans-Dodecenoyl-CoA. Lauroyl-CoA + FAD <=> 2-trans-Dodecenoyl-CoA + FADH2 (R03857, EC 1.3.3.6, 1.3.8.7). Catalysed by acyl-CoA oxidase: 136451611, 136453534, 136456815, 136456817, 136457722, 136485383, 136485456, 136497828, 136511727, 136513067, 136513405, 136516605, 136519604, 136520161, 136526708, 136527706, 136534994, 136534998, 136544211; acyl-CoA dehydrogenase: 136547466, 136550577.
Step 10: 2-trans-Dodecenoyl-CoA <=> (S)-3-Hydroxydodecanoyl-CoA. (S)-3-Hydroxydodecanoyl-CoA <=> 2-trans-Dodecenoyl-CoA + H2O (R04170, EC 4.2.1.17). Catalysed by enoyl-CoA hydratase: 136466477, 136540049, 136540061; enoyl-CoA hydratase/3-hydroxyacyl-CoA dehydrogenase: 136449960, 136452145, 136466989, 136467006, 136476157, 136512412, 136512435, 136516534.
Step 11: (S)-3-Hydroxydodecanoyl-CoA <=> 3-Oxododecanoyl-CoA. (S)-3-Hydroxydodecanoyl-CoA + NAD+ <=> 3-Oxododecanoyl-CoA + NADH + H+ (R04741, EC 1.1.1.211, 1.1.1.35). Catalysed by enoyl-CoA hydratase/3-hydroxyacyl-CoA dehydrogenase: 136449960, 136452145, 136466989, 136467006, 136476157, 136512412, 136512435, 136516534.
Step 12: 3-Oxododecanoyl-CoA <=> Decanoyl-CoA + Acetyl-CoA. Decanoyl-CoA + Acetyl-CoA <=> CoA + 3-Oxododecanoyl-CoA (R04742, EC 2.3.1.16). Catalysed by acetyl-CoA acyltransferase 1: 136464777, 136464849, 136478362, 136488096, 136521065, 136538998.
Step 13: Decanoyl-CoA => trans-Dec-2-enoyl-CoA. Decanoyl-CoA + FAD <=> trans-Dec-2-enoyl-CoA + FADH2 (R04754, EC 1.3.3.6, 1.3.8.7). Catalysed by acyl-CoA oxidase: 136451611, 136453534, 136456815, 136456817, 136457722, 136485383, 136485456, 136497828, 136511727, 136513067, 136513405, 136516605, 136519604, 136520161, 136526708, 136527706, 136534994, 136534998, 136544211; acyl-CoA dehydrogenase: 136547466, 136550577.
Step 14: trans-Dec-2-enoyl-CoA <=> (S)-Hydroxydecanoyl-CoA. (S)-Hydroxydecanoyl-CoA <=> trans-Dec-2-enoyl-CoA + H2O (R04744, EC 4.2.1.17). Catalysed by enoyl-CoA hydratase: 136466477, 136540049, 136540061; enoyl-CoA hydratase/3-hydroxyacyl-CoA dehydrogenase: 136449960, 136452145, 136466989, 136467006, 136476157, 136512412, 136512435, 136516534.
Step 15: (S)-Hydroxydecanoyl-CoA <=> 3-Oxodecanoyl-CoA. (S)-Hydroxydecanoyl-CoA + NAD+ <=> 3-Oxodecanoyl-CoA + NADH + H+ (R04743, EC 1.1.1.211, 1.1.1.35). Catalysed by enoyl-CoA hydratase/3-hydroxyacyl-CoA dehydrogenase: 136449960, 136452145, 136466989, 136467006, 136476157, 136512412, 136512435, 136516534.
Step 16: 3-Oxodecanoyl-CoA <=> Octanoyl-CoA + Acetyl-CoA. Octanoyl-CoA + Acetyl-CoA <=> CoA + 3-Oxodecanoyl-CoA (R03778, EC 2.3.1.16). Catalysed by acetyl-CoA acyltransferase 1: 136464777, 136464849, 136478362, 136488096, 136521065, 136538998.
Step 17: Octanoyl-CoA => trans-Oct-2-enoyl-CoA. Octanoyl-CoA + FAD <=> trans-Oct-2-enoyl-CoA + FADH2 (R03777, EC 1.3.3.6, 1.3.8.7). Catalysed by acyl-CoA oxidase: 136451611, 136453534, 136456815, 136456817, 136457722, 136485383, 136485456, 136497828, 136511727, 136513067, 136513405, 136516605, 136519604, 136520161, 136526708, 136527706, 136534994, 136534998, 136544211; acyl-CoA dehydrogenase: 136547466, 136550577.
Step 18: trans-Oct-2-enoyl-CoA <=> (S)-3-Hydroxyoctanoyl-CoA. (S)-3-Hydroxyoctanoyl-CoA <=> trans-Oct-2-enoyl-CoA + H2O (R04746, EC 4.2.1.17). Catalysed by enoyl-CoA hydratase: 136466477, 136540049, 136540061; enoyl-CoA hydratase/3-hydroxyacyl-CoA dehydrogenase: 136449960, 136452145, 136466989, 136467006, 136476157, 136512412, 136512435, 136516534.
Step 19: (S)-3-Hydroxyoctanoyl-CoA <=> 3-Oxooctanoyl-CoA. (S)-3-Hydroxyoctanoyl-CoA + NAD+ <=> 3-Oxooctanoyl-CoA + NADH + H+ (R04745, EC 1.1.1.211, 1.1.1.35). Catalysed by enoyl-CoA hydratase/3-hydroxyacyl-CoA dehydrogenase: 136449960, 136452145, 136466989, 136467006, 136476157, 136512412, 136512435, 136516534.
Step 20: 3-Oxooctanoyl-CoA <=> Hexanoyl-CoA + Acetyl-CoA. Hexanoyl-CoA + Acetyl-CoA <=> CoA + 3-Oxooctanoyl-CoA (R04747, EC 2.3.1.16). Catalysed by acetyl-CoA acyltransferase 1: 136464777, 136464849, 136478362, 136488096, 136521065, 136538998.
Step 21: Hexanoyl-CoA => trans-Hex-2-enoyl-CoA. Hexanoyl-CoA + FAD <=> trans-Hex-2-enoyl-CoA + FADH2 (R04751, EC 1.3.3.6, 1.3.8.7). Catalysed by acyl-CoA oxidase: 136451611, 136453534, 136456815, 136456817, 136457722, 136485383, 136485456, 136497828, 136511727, 136513067, 136513405, 136516605, 136519604, 136520161, 136526708, 136527706, 136534994, 136534998, 136544211; acyl-CoA dehydrogenase: 136547466, 136550577.
Step 22: trans-Hex-2-enoyl-CoA <=> (S)-Hydroxyhexanoyl-CoA. (S)-Hydroxyhexanoyl-CoA <=> trans-Hex-2-enoyl-CoA + H2O (R04749, EC 4.2.1.17). Catalysed by enoyl-CoA hydratase: 136466477, 136540049, 136540061; enoyl-CoA hydratase/3-hydroxyacyl-CoA dehydrogenase: 136449960, 136452145, 136466989, 136467006, 136476157, 136512412, 136512435, 136516534.
Step 23: (S)-Hydroxyhexanoyl-CoA <=> 3-Oxohexanoyl-CoA. (S)-Hydroxyhexanoyl-CoA + NAD+ <=> 3-Oxohexanoyl-CoA + NADH + H+ (R04748, EC 1.1.1.211, 1.1.1.35). Catalysed by enoyl-CoA hydratase/3-hydroxyacyl-CoA dehydrogenase: 136449960, 136452145, 136466989, 136467006, 136476157, 136512412, 136512435, 136516534.
Step 24: 3-Oxohexanoyl-CoA <=> Butanoyl-CoA + Acetyl-CoA. Acetyl-CoA + Butanoyl-CoA <=> CoA + 3-Oxohexanoyl-CoA (R01177, EC 2.3.1.16, 2.3.1.9). Catalysed by acetyl-CoA C-acetyltransferase: 136505122, 136505288, 136539701, 136539750, 136543480, 136543860; acetyl-CoA acyltransferase 1: 136464777, 136464849, 136478362, 136488096, 136521065, 136538998.
Step 25: Butanoyl-CoA => Crotonoyl-CoA. Butanoyl-CoA + FAD <=> FADH2 + Crotonoyl-CoA (R01175, EC 1.3.3.6, 1.3.8.7). Catalysed by acyl-CoA oxidase: 136451611, 136453534, 136456815, 136456817, 136457722, 136485383, 136485456, 136497828, 136511727, 136513067, 136513405, 136516605, 136519604, 136520161, 136526708, 136527706, 136534994, 136534998, 136544211; acyl-CoA dehydrogenase: 136547466, 136550577.
Step 26: Crotonoyl-CoA <=> (S)-3-Hydroxybutanoyl-CoA. (S)-3-Hydroxybutanoyl-CoA <=> Crotonoyl-CoA + H2O (R03026, EC 4.2.1.17). Catalysed by enoyl-CoA hydratase: 136466477, 136540049, 136540061; enoyl-CoA hydratase/3-hydroxyacyl-CoA dehydrogenase: 136449960, 136452145, 136466989, 136467006, 136476157, 136512412, 136512435, 136516534.
Step 27: (S)-3-Hydroxybutanoyl-CoA <=> Acetoacetyl-CoA. (S)-3-Hydroxybutanoyl-CoA + NAD+ <=> Acetoacetyl-CoA + NADH + H+ (R01975, EC 1.1.1.35). Catalysed by enoyl-CoA hydratase/3-hydroxyacyl-CoA dehydrogenase: 136449960, 136452145, 136466989, 136467006, 136476157, 136512412, 136512435, 136516534.
Step 28: Acetoacetyl-CoA <=> Acetyl-CoA. 2 Acetyl-CoA <=> CoA + Acetoacetyl-CoA (R00238, EC 2.3.1.16, 2.3.1.9). Catalysed by acetyl-CoA C-acetyltransferase: 136505122, 136505288, 136539701, 136539750, 136543480, 136543860; acetyl-CoA acyltransferase 1: 136464777, 136464849, 136478362, 136488096, 136521065, 136538998.

Further reactions:
Hexadecanoic acid <=> Palmitoyl-CoA. ATP + Hexadecanoic acid + CoA <=> AMP + Palmitoyl-CoA + Diphosphate (R01280, EC 6.2.1.3). Catalysed by long-chain-fatty-acid---CoA ligase: 136450240, 136450245, 136450301, 136456311, 136456377, 136481559, 136482236, 136483333, 136483507, 136486104, 136486125, 136486922, 136487689, 136487823, 136489895, 136490104, 136504542, 136504596, 136506103, 136506817, 136511934, 136514367, 136514912, 136517292, 136518038, 136519676.
cis,cis-3,6-Dodecadienoyl-CoA <=> trans,cis-Lauro-2,6-dienoyl-CoA (R04756, EC 5.3.3.8). Catalysed by Delta3-Delta2-enoyl-CoA isomerase: 136451410, 136451411, 136510155, 136516407, 136516751.
Primary alcohol <=> Aldehyde. Primary alcohol + NAD+ <=> Aldehyde + NADH + H+ (R00623, EC 1.1.1.1). Catalysed by S-(hydroxymethyl)glutathione dehydrogenase / alcohol dehydrogenase: 136467963, 136478337, 136478341, 136505665, 136505687, 136535126, 136540494, 136540495, 136542627, 136547251, 136547253; alcohol dehydrogenase class-P: 136456847, 136467389, 136481892, 136481971, 136484822, 136486693, 136518921, 136538408, 136538417, 136538432.
Aldehyde <=> Fatty acid. Aldehyde + NAD+ + H2O <=> Fatty acid + NADH + H+ (R00631, EC 1.2.1.3). Catalysed by aldehyde dehydrogenase (NAD+): 136474464, 136474487, 136481633, 136481640, 136486456, 136492220, 136497237, 136497409, 136508151, 136520222, 136527174, 136547525, 136547571; aldehyde dehydrogenase family 7 member A1: 136535291, 136541987, 136549888.
Fatty acid => omega-Hydroxy fatty acid. Fatty acid + Oxygen + [Reduced NADPH---hemoprotein reductase] <=> omega-Hydroxy fatty acid + [Oxidized NADPH---hemoprotein reductase] + H2O (R01348, EC 1.14.14.80). Catalysed by long-chain fatty acid omega-monooxygenase: 136453568, 136461175; long-chain fatty acid omega-monooxygenase: 136506669, 136540596.

Modules complete in this genome:
beta-Oxidation, acyl-CoA synthesis (M00086)
beta-Oxidation (M00087)
